Photosynthesis > photophosphorylation > chlororespiration > NADH dehydrogenase-like (NDH) complex > subcomplex A
Oryza sativa ssp. indica, MapMan bin assignment (PLAZA 5.0)

Identifier: 1.1.8.1.2
Parent bin: Photosynthesis > photophosphorylation > chlororespiration > NADH dehydrogenase-like (NDH) complex
Child terms with annotated genes: Photosynthesis > photophosphorylation > chlororespiration > NADH dehydrogenase-like (NDH) complex > subcomplex A > component NdhH (1); Photosynthesis > photophosphorylation > chlororespiration > NADH dehydrogenase-like (NDH) complex > subcomplex A > component NdhL (1); Photosynthesis > photophosphorylation > chlororespiration > NADH dehydrogenase-like (NDH) complex > subcomplex A > component NdhM (1); Photosynthesis > photophosphorylation > chlororespiration > NADH dehydrogenase-like (NDH) complex > subcomplex A > component NdhN (1); Photosynthesis > photophosphorylation > chlororespiration > NADH dehydrogenase-like (NDH) complex > subcomplex A > component NdhO (1)

Photosynthesis > photophosphorylation > chlororespiration > NADH dehydrogenase-like (NDH) complex > subcomplex A > component NdhH (1):
OsR498G0022238000.01

Photosynthesis > photophosphorylation > chlororespiration > NADH dehydrogenase-like (NDH) complex > subcomplex A > component NdhL (1):
- OsR498G0510592600.01

Photosynthesis > photophosphorylation > chlororespiration > NADH dehydrogenase-like (NDH) complex > subcomplex A > component NdhM (1):
- OsR498G0408987700.01

Photosynthesis > photophosphorylation > chlororespiration > NADH dehydrogenase-like (NDH) complex > subcomplex A > component NdhN (1):
OsR498G0102462400.01

Photosynthesis > photophosphorylation > chlororespiration > NADH dehydrogenase-like (NDH) complex > subcomplex A > component NdhO (1):
OsR498G0102739700.01
